Lipoprotein biosynthesis (diacylglyceryl transfer) in Runella slithyformis DSM 19594

Class: Protein modification. Proteins placed by automatic annotation (unreviewed entries).

Member: phosphatidylglycerol--prolipoprotein diacylglyceryl transferase (EC 2.5.1.145). Genes: lgt (Runsl_2010, A0A7U3ZJK6), lgt (Runsl_4622, A0A7U3ZPE5)
  L-cysteinyl-[prolipoprotein] + a 1,2-diacyl-sn-glycero-3-phospho-(1'-sn-glycerol) = an S-1,2-diacyl-sn-glyceryl-L-cysteinyl-[prolipoprotein] + sn-glycerol 1-phosphate + H(+) [RHEA:56712]
